L-arginine degradation via ADI pathway in Blastococcus colisei

Class: Amino-acid degradation. Proteins placed by automatic annotation (unreviewed entries).

Sub-pathway: carbamoyl phosphate from L-arginine
Step 1 of 2: arginine deiminase (EC 3.5.3.6). Genes: arcA (FHU33_4840, A0A543P209)
  L-arginine + H2O = L-citrulline + NH4(+) [RHEA:19597]
